A KEGG organism pathway
Organism: Paraburkholderia phytofirmans PsJN (Prokaryotes > Bacteria > Betaproteobacteria > Paraburkholderia)
Projected from a reference pathway through KEGG orthologs, so not all of it need apply to this organism.

Reactions
- Bromoxynil => 3,5-Dibromo-4-hydroxybenzamide. Bromoxynil + H2O <=> 3,5-Dibromo-4-hydroxybenzamide (R07780, EC 4.2.1.84). Catalysed by nitrile hydratase subunit alpha: Bphyt_7181, Bphyt_5089; nitrile hydratase subunit beta: Bphyt_5090, Bphyt_7182.
- 2-Fluorobenzoate => 2-Fluorocyclohexadiene-cis,cis-1,2-diol-1-carboxylate. 2-Fluorobenzoate + NADH + H+ + Oxygen <=> 2-Fluorocyclohexadiene-cis,cis-1,2-diol-1-carboxylate + NAD+ (R08100, EC 1.14.12.10). Catalysed by benzoate/toluate 1,2-dioxygenase subunit alpha: Bphyt_1591; benzoate/toluate 1,2-dioxygenase subunit beta: Bphyt_1592; benzoate/toluate 1,2-dioxygenase reductase component: Bphyt_1593.
- 2-Fluorobenzoate => 6-Fluorocyclohexadiene-cis,cis-1,2-diol-1-carboxylate. 2-Fluorobenzoate + NADH + H+ + Oxygen <=> 6-Fluorocyclohexadiene-cis,cis-1,2-diol-1-carboxylate + NAD+ (R08101, EC 1.14.12.10). Catalysed by benzoate/toluate 1,2-dioxygenase subunit alpha: Bphyt_1591; benzoate/toluate 1,2-dioxygenase subunit beta: Bphyt_1592; benzoate/toluate 1,2-dioxygenase reductase component: Bphyt_1593.
- 3-Fluorocatechol => 2-Fluoro-cis,cis-muconate. 3-Fluorocatechol + Oxygen <=> 2-Fluoro-cis,cis-muconate (R08114, EC 1.13.11.1). Catalysed by catechol 1,2-dioxygenase: Bphyt_1590, Bphyt_2152.
- 5-Fluoromuconolactone => 2-Maleylacetate. 5-Fluoromuconolactone + H2O <=> 2-Maleylacetate + Hydrofluoric acid (R08120, EC 3.1.1.45). Catalysed by carboxymethylenebutenolidase: Bphyt_6786, Bphyt_4121, Bphyt_7160, Bphyt_0391.
- 4-Fluorocatechol => 3-Fluoro-cis,cis-muconate. 4-Fluorocatechol + Oxygen <=> 3-Fluoro-cis,cis-muconate (R08115, EC 1.13.11.1). Catalysed by catechol 1,2-dioxygenase: Bphyt_1590, Bphyt_2152.
- 3-Fluoro-cis,cis-muconate <=> 4-Fluoromuconolactone (R08116, EC 5.5.1.1). Catalysed by muconate cycloisomerase: Bphyt_2153, Bphyt_1588.
- 4-Fluoromuconolactone => 2-Maleylacetate. 4-Fluoromuconolactone + H2O <=> 2-Maleylacetate + Hydrofluoric acid (R08121, EC 3.1.1.45). Catalysed by carboxymethylenebutenolidase: Bphyt_6786, Bphyt_4121, Bphyt_7160, Bphyt_0391.
- 3-Fluorobenzoate => 3-Fluorocyclohexadiene-cis,cis-1,2-diol-1-carboxylate. 3-Fluorobenzoate + NADH + Oxygen + H+ <=> 3-Fluorocyclohexadiene-cis,cis-1,2-diol-1-carboxylate + NAD+ (R08108, EC 1.14.12.10). Catalysed by benzoate/toluate 1,2-dioxygenase subunit alpha: Bphyt_1591; benzoate/toluate 1,2-dioxygenase subunit beta: Bphyt_1592; benzoate/toluate 1,2-dioxygenase reductase component: Bphyt_1593.
- 3-Fluorocyclohexadiene-cis,cis-1,2-diol-1-carboxylate => 3-Fluorocatechol. 3-Fluorocyclohexadiene-cis,cis-1,2-diol-1-carboxylate + NAD+ <=> 3-Fluorocatechol + NADH + CO2 + H+ (R08111, EC 1.3.1.25). Catalysed by dihydroxycyclohexadiene carboxylate dehydrogenase: Bphyt_1594.
- 3-Fluorobenzoate => 5-Fluorocyclohexadiene-cis,cis-1,2-diol-1-carboxylate. 3-Fluorobenzoate + NADH + H+ + Oxygen <=> 5-Fluorocyclohexadiene-cis,cis-1,2-diol-1-carboxylate + NAD+ (R08109, EC 1.14.12.10). Catalysed by benzoate/toluate 1,2-dioxygenase subunit alpha: Bphyt_1591; benzoate/toluate 1,2-dioxygenase subunit beta: Bphyt_1592; benzoate/toluate 1,2-dioxygenase reductase component: Bphyt_1593.
- 5-Fluorocyclohexadiene-cis,cis-1,2-diol-1-carboxylate => 4-Fluorocatechol. 5-Fluorocyclohexadiene-cis,cis-1,2-diol-1-carboxylate + NAD+ <=> 4-Fluorocatechol + NADH + CO2 + H+ (R08112, EC 1.3.1.25). Catalysed by dihydroxycyclohexadiene carboxylate dehydrogenase: Bphyt_1594.
- 4-Fluorobenzoate => 4-Fluorocyclohexadiene-cis,cis-1,2-diol-1-carboxylate. 4-Fluorobenzoate + NADH + H+ + Oxygen <=> 4-Fluorocyclohexadiene-cis,cis-1,2-diol-1-carboxylate + NAD+ (R08110, EC 1.14.12.10). Catalysed by benzoate/toluate 1,2-dioxygenase subunit alpha: Bphyt_1591; benzoate/toluate 1,2-dioxygenase subunit beta: Bphyt_1592; benzoate/toluate 1,2-dioxygenase reductase component: Bphyt_1593.
- 4-Fluorocyclohexadiene-cis,cis-1,2-diol-1-carboxylate => 4-Fluorocatechol. 4-Fluorocyclohexadiene-cis,cis-1,2-diol-1-carboxylate + NAD+ <=> 4-Fluorocatechol + NADH + CO2 + H+ (R08113, EC 1.3.1.25). Catalysed by dihydroxycyclohexadiene carboxylate dehydrogenase: Bphyt_1594.

Compounds on the reference map, across all species
Catechol; 2-Maleylacetate; 2-Chlorobenzoate; 2-Fluorobenzoate; 3-Fluorobenzoate; 4-Chlorobenzoate; 4-Fluorobenzoate; 4-Fluorobenzoyl-CoA; 4-Hydroxybenzoyl-CoA; 3,5-Dibromo-4-hydroxybenzoate; Bromoxynil; 4-Chlorobenzoyl-CoA; 2,4-Dichlorobenzoate; 2,4-Dichlorobenzoyl-CoA; Fluorobenzene; 3,5-Dibromo-4-hydroxybenzamide; 2,6-Dibromophenol; 2,6-Dibromohydroquinone; 2-Bromomaleylacetate; 3-Fluorocatechol; 4-Fluorocatechol; 3-Fluoro-cis,cis-muconate; 2-Fluoro-cis,cis-muconate; 4-Fluoromuconolactone; 5-Fluoromuconolactone; 3-Fluorocyclohexadiene-cis,cis-1,2-diol-1-carboxylate; 5-Fluorocyclohexadiene-cis,cis-1,2-diol-1-carboxylate; 4-Fluorocyclohexadiene-cis,cis-1,2-diol-1-carboxylate; 6-Fluorocyclohexadiene-cis,cis-1,2-diol-1-carboxylate; 2-Fluorocyclohexadiene-cis,cis-1,2-diol-1-carboxylate; 4-Fluorocyclohexadiene-cis,cis-1,2-diol; 1-Fluorocyclohexadiene-cis,cis-1,2-diol

The pathway described above: Fluorobenzoate degradation - Paraburkholderia phytofirmans PsJN
KEGG pathway bpy00364
Class: Metabolism > Xenobiotics biodegradation and metabolism

Related pathways
- Benzoate degradation; Dioxin degradation
